Aminoacyl-tRNA biosynthesis - Mycoplasma ovis
KEGG pathway mov00970
Organism: Mycoplasma ovis (Prokaryotes > Bacteria > Mycoplasmatota > Mycoplasma)
Projected from a reference pathway through KEGG orthologs, so not all of it need apply to this organism.
Only part of this genome's gene assignments is listed here.
Class: Genetic Information Processing > Translation

Reactions:
  L-Tyrosine => L-Tyrosyl-tRNA(Tyr). ATP + L-Tyrosine + tRNA(Tyr) <=> AMP + Diphosphate + L-Tyrosyl-tRNA(Tyr) (R02918, EC 6.1.1.1). Catalysed by tyrosyl-tRNA synthetase: OVS_00090.
  L-Alanine => L-Alanyl-tRNA. ATP + L-Alanine + tRNA(Ala) <=> AMP + Diphosphate + L-Alanyl-tRNA (R03038, EC 6.1.1.7). Catalysed by alanyl-tRNA synthetase: OVS_01390.
  L-Arginine => L-Arginyl-tRNA(Arg). ATP + L-Arginine + tRNA(Arg) <=> AMP + Diphosphate + L-Arginyl-tRNA(Arg) (R03646, EC 6.1.1.19). Catalysed by arginyl-tRNA synthetase: OVS_03115.
  L-Asparagine => L-Asparaginyl-tRNA(Asn). ATP + L-Asparagine + tRNA(Asn) <=> AMP + Diphosphate + L-Asparaginyl-tRNA(Asn) (R03648, EC 6.1.1.22). Catalysed by asparaginyl-tRNA synthetase: OVS_01375.
  L-Asparaginyl-tRNA(Asn) => L-Aspartyl-tRNA(Asn). L-Asparaginyl-tRNA(Asn) + L-Glutamate + Orthophosphate + ADP <=> L-Aspartyl-tRNA(Asn) + L-Glutamine + ATP + H2O (R04212, EC 6.3.5.6). Catalysed by aspartyl-tRNA(Asn)/glutamyl-tRNA(Gln) amidotransferase subunit A: OVS_02925; aspartyl-tRNA(Asn)/glutamyl-tRNA(Gln) amidotransferase subunit B: OVS_02920.
  L-Cysteine => L-Cysteinyl-tRNA(Cys). ATP + L-Cysteine + tRNA(Cys) <=> AMP + Diphosphate + L-Cysteinyl-tRNA(Cys) (R03650, EC 6.1.1.16). Catalysed by cysteinyl-tRNA synthetase: OVS_01015.
  Glutaminyl-tRNA => L-Glutamyl-tRNA(Gln). Glutaminyl-tRNA + L-Glutamate + Orthophosphate + ADP <=> L-Glutamyl-tRNA(Gln) + L-Glutamine + ATP + H2O (R03905, EC 6.3.5.7). Catalysed by aspartyl-tRNA(Asn)/glutamyl-tRNA(Gln) amidotransferase subunit A: OVS_02925; aspartyl-tRNA(Asn)/glutamyl-tRNA(Gln) amidotransferase subunit B: OVS_02920.
  Glycine => Glycyl-tRNA(Gly). ATP + Glycine + tRNA(Gly) <=> AMP + Diphosphate + Glycyl-tRNA(Gly) (R03654, EC 6.1.1.14). Catalysed by glycyl-tRNA synthetase: OVS_00500.
  L-Histidine => L-Histidyl-tRNA(His). ATP + L-Histidine + tRNA(His) <=> AMP + Diphosphate + L-Histidyl-tRNA(His) (R03655, EC 6.1.1.21). Catalysed by histidyl-tRNA synthetase: OVS_01215.
  L-Isoleucine => L-Isoleucyl-tRNA(Ile). ATP + L-Isoleucine + tRNA(Ile) <=> AMP + Diphosphate + L-Isoleucyl-tRNA(Ile) (R03656, EC 6.1.1.5). Catalysed by isoleucyl-tRNA synthetase: OVS_01170.
  L-Leucine => L-Leucyl-tRNA. ATP + L-Leucine + tRNA(Leu) <=> AMP + Diphosphate + L-Leucyl-tRNA (R03657, EC 6.1.1.4). Catalysed by leucyl-tRNA synthetase: OVS_01205.
  L-Lysine => L-Lysyl-tRNA. ATP + L-Lysine + tRNA(Lys) <=> AMP + Diphosphate + L-Lysyl-tRNA (R03658, EC 6.1.1.6). Catalysed by lysyl-tRNA synthetase, class II: lysS (OVS_01310).
  L-Methionine => L-Methionyl-tRNA. ATP + L-Methionine + tRNA(Met) <=> AMP + Diphosphate + L-Methionyl-tRNA (R03659, EC 6.1.1.10). Catalysed by methionyl-tRNA synthetase: OVS_00415.
  L-Phenylalanine => L-Phenylalanyl-tRNA(Phe). ATP + L-Phenylalanine + tRNA(Phe) <=> AMP + Diphosphate + L-Phenylalanyl-tRNA(Phe) (R03660, EC 6.1.1.20). Catalysed by phenylalanyl-tRNA synthetase alpha chain: OVS_00870.
  L-Proline => L-Prolyl-tRNA(Pro). ATP + L-Proline + tRNA(Pro) <=> AMP + Diphosphate + L-Prolyl-tRNA(Pro) (R03661, EC 6.1.1.15). Catalysed by prolyl-tRNA synthetase: OVS_00065.
  L-Serine => L-Seryl-tRNA(Ser). ATP + L-Serine + tRNA(Ser) <=> AMP + Diphosphate + L-Seryl-tRNA(Ser) (R03662, EC 6.1.1.11). Catalysed by seryl-tRNA synthetase: OVS_04440.
  L-Threonine => L-Threonyl-tRNA(Thr). ATP + L-Threonine + tRNA(Thr) <=> AMP + Diphosphate + L-Threonyl-tRNA(Thr) (R03663, EC 6.1.1.3). Catalysed by threonyl-tRNA synthetase: OVS_00435.
  L-Tryptophan => L-Tryptophanyl-tRNA(Trp). ATP + L-Tryptophan + tRNA(Trp) <=> AMP + Diphosphate + L-Tryptophanyl-tRNA(Trp) (R03664, EC 6.1.1.2). Catalysed by tryptophanyl-tRNA synthetase: OVS_03760.
  L-Valine => L-Valyl-tRNA(Val). ATP + L-Valine + tRNA(Val) <=> AMP + Diphosphate + L-Valyl-tRNA(Val) (R03665, EC 6.1.1.9). Catalysed by valyl-tRNA synthetase: OVS_03090.
  L-Aspartate => L-Aspartyl-tRNA(Asp). tRNA(Asp) + L-Aspartate + ATP <=> L-Aspartyl-tRNA(Asp) + Diphosphate + AMP (R05577, EC 6.1.1.12). Catalysed by aspartyl-tRNA synthetase: OVS_01210.
  L-Glutamate => L-Glutamyl-tRNA(Glu). tRNA(Glu) + L-Glutamate + ATP <=> L-Glutamyl-tRNA(Glu) + Diphosphate + AMP (R05578, EC 6.1.1.17). Catalysed by glutamyl-tRNA synthetase: OVS_01050.
  L-Serine => L-Seryl-tRNA(Sec). ATP + L-Serine + tRNA(Sec) <=> AMP + Diphosphate + L-Seryl-tRNA(Sec) (R08218, EC 6.1.1.11). Catalysed by seryl-tRNA synthetase: OVS_04440.

Other genes on the map:
  OVS_00155: tRNA Asn [K14220]
  OVS_00360: tRNA Asp [K14221]
  OVS_00330: tRNA Cys [K14222]
  OVS_02410: tRNA Gln [K14223]
  OVS_00150: tRNA Glu [K14224]
  OVS_03020: tRNA His [K14226]
  OVS_00920: tRNA-Ile [K14227]
  OVS_00365: tRNA Phe [K14231]
  OVS_00340: tRNA Pro [K14232]
  OVS_03110: tRNA Trp [K14235]
  OVS_02405: tRNA Tyr [K14236]
  OVS_01180: tRNA Sec [K14238]
